NAD biosynthesis in Cobetia marina JCM 21022

Genome GCF_001720485.1 (Gammaproteobacteria); 8 of 9 orthologous groups present.

- NadB, Aspartate oxidase (COG0029; EC 1.4.3.16): BFX80_RS05340 (WP_084208134.1, 577 aa)
- NadA, Quinolinate synthase (COG0379; EC 2.5.1.72): BFX80_RS02395 (WP_084209590.1, 352 aa)
- NadC, Nicotinate-nucleotide pyrophosphorylase (COG0157; EC 2.4.2.19): BFX80_RS02480 (WP_084207886.1, 287 aa)
- PncB, Nicotinate phosphoribosyltransferase (COG1488; EC 6.3.4.21): BFX80_RS04180 (WP_084208033.1, 394 aa)
- NadD, Nicotinate mononucleotide adenylyltransferase (COG1057; EC 2.7.7.18): BFX80_RS13360 (WP_077371905.1, 211 aa)
- NadE, NAD+ synthase (COG0171; EC 6.3.1.5): BFX80_RS01000 (WP_084207770.1, 544 aa)
- NadR, Nicotinamide mononucleotide adenylyltransferase (COG1056; EC 2.7.7.1): BFX80_RS09540 (WP_240499743.1, 375 aa)
- PncC, Nicotinamide mononucleotide deamidase (COG1546; EC 3.5.1.42): BFX80_RS01925 (WP_084207843.1, 173 aa)
Not found in this genome: NadR3 (COG3172)
